Organism: Jatropha curcas
Source: PlantRegMap
Method: promoter scan with the factor's binding motif, no further support

Genes with the motif in their promoter (301):
Jcr4S04692.10, Jcr4S08703.20, Jcr4S02649.10, Jcr4S02216.70, Jcr4S09538.20, Jcr4S02896.10, Jcr4S05680.10, Jcr4U35049.10, Jcr4S00538.70, Jcr4S03107.10, Jcr4S01346.10, Jcr4S03720.30, Jcr4U32115.10, Jcr4S17587.10, Jcr4S05543.40, Jcr4S02553.30, Jcr4S08396.30, Jcr4S14042.10, Jcr4U29935.20, Jcr4S02862.60, Jcr4S20401.30, Jcr4S03757.20, Jcr4S00642.80, Jcr4S03221.10, Jcr4S01879.70,
Jcr4S02463.50, Jcr4U31351.10, Jcr4S01122.20, Jcr4S03853.10, Jcr4S09772.20, Jcr4S02369.10, Jcr4S01164.50, Jcr4S01818.20, Jcr4S00740.10, Jcr4S10925.10, Jcr4S01349.20, Jcr4S07198.30, Jcr4S14573.10, Jcr4S02039.90, Jcr4S15685.20, Jcr4S08642.20, Jcr4S12258.10, Jcr4U28981.10, Jcr4S00493.20, Jcr4S02471.10, Jcr4S01311.10, Jcr4S01510.10, Jcr4S00003.230, Jcr4S00523.10, Jcr4S13590.20,
Jcr4S00006.90, Jcr4S21286.10, Jcr4S01936.10, Jcr4S00113.30, Jcr4S01470.30, Jcr4S02215.10, Jcr4S23320.10, Jcr4U35545.10, Jcr4S18130.10, Jcr4S02575.20, Jcr4S08998.30, Jcr4S04629.40, Jcr4S07964.10, Jcr4S02652.30, Jcr4S05066.20, Jcr4S07229.20, Jcr4S14844.10, Jcr4S02312.50, Jcr4S01114.70, Jcr4U30838.10, Jcr4S03584.40, Jcr4S28298.10, Jcr4S00229.120, Jcr4S05104.10, Jcr4S20535.10,
Jcr4S09211.20, Jcr4S00408.40, Jcr4S13639.20, Jcr4S05816.10, Jcr4S01034.10, Jcr4S06083.20, Jcr4S03448.20, Jcr4S16046.10, Jcr4S02942.20, Jcr4S02582.50, Jcr4S00022.300, Jcr4S09346.30, Jcr4S26759.10, Jcr4S27072.10, Jcr4S01396.10, Jcr4U35686.10, Jcr4S04949.10, Jcr4S00004.160, Jcr4S00297.50, Jcr4S01276.10, Jcr4S00441.50, Jcr4S05965.10, Jcr4S19638.20, Jcr4S06522.20, Jcr4S03921.40,
Jcr4S00623.40, Jcr4S03670.10, Jcr4S25847.10, Jcr4S00053.280, Jcr4S02496.20, Jcr4S00131.10, Jcr4S01650.100, Jcr4S02691.20, Jcr4S06578.10, Jcr4S05338.10, Jcr4S01188.20, Jcr4S07683.10, Jcr4S03757.30, Jcr4S00902.20, Jcr4S16243.10, Jcr4S02898.70, Jcr4S04897.10, Jcr4S01346.40, Jcr4S13677.10, Jcr4S02166.20, Jcr4S05645.30, Jcr4U28864.10, Jcr4S27360.10, Jcr4S08083.30, Jcr4S01927.30,
Jcr4S05405.40, Jcr4S01416.20, Jcr4S00323.90, Jcr4S13227.10, Jcr4S00568.30, Jcr4S02065.20, Jcr4S21586.20, Jcr4S03574.20, Jcr4S01821.30, Jcr4S00064.30, Jcr4S04332.30, Jcr4S26136.20, Jcr4S04217.10, Jcr4S09383.10, Jcr4U31317.10, Jcr4S02375.20, Jcr4S04506.60, Jcr4U29574.10, Jcr4S26149.20, Jcr4S01083.50, Jcr4S00652.30, Jcr4S01654.50, Jcr4S03521.10, Jcr4S08535.40, Jcr4S09032.10,
Jcr4S00021.320, Jcr4U31005.70, Jcr4S03322.10, Jcr4S07428.10, Jcr4S19812.20, Jcr4S05693.50, Jcr4S01539.10, Jcr4S01116.20, Jcr4S00021.100, Jcr4S25376.10, Jcr4S03569.30, Jcr4S08940.10, Jcr4S05584.80, Jcr4S11762.10, Jcr4S00013.60, Jcr4S05089.10, Jcr4S00524.80, Jcr4S00405.50, Jcr4S07955.40, Jcr4S06331.10, Jcr4U33526.10, Jcr4S21452.10, Jcr4S08557.10, Jcr4S03307.30, Jcr4S00642.50,
Jcr4S27099.30, Jcr4S00022.160, Jcr4S25467.20, Jcr4S00685.50, Jcr4S11546.20, Jcr4S00381.50, Jcr4S02154.30, Jcr4S02284.20, Jcr4S03856.20, Jcr4S03214.20, Jcr4S00431.50, Jcr4S09080.10, Jcr4S02633.10, Jcr4S18578.10, Jcr4S03304.50, Jcr4S03534.30, Jcr4S02010.30, Jcr4S18233.10, Jcr4U33913.10, Jcr4S05853.30, Jcr4S00128.100, Jcr4S05647.30, Jcr4U30304.10, Jcr4S03421.20, Jcr4S00803.20,
Jcr4S26499.10, Jcr4S14410.20, Jcr4S03996.10, Jcr4U29446.10, Jcr4S06378.20, Jcr4S21470.10, Jcr4S09846.10, Jcr4S03544.10, Jcr4S00656.10, Jcr4S08885.40, Jcr4S00134.60, Jcr4U31103.20, Jcr4S19863.10, Jcr4S05976.50, Jcr4S01357.50, Jcr4S03927.10, Jcr4S28093.10, Jcr4S06420.20, Jcr4S13974.10, Jcr4S08243.10, Jcr4S00303.60, Jcr4S22182.20, Jcr4S00798.90, Jcr4S00098.290, Jcr4S01100.40,
Jcr4S00061.110, Jcr4S18161.10, Jcr4S03410.60, Jcr4S00778.40, Jcr4S14679.20, Jcr4S03061.20, Jcr4S02805.120, Jcr4S05297.10, Jcr4U34848.10, Jcr4S01275.30, Jcr4S11597.20, Jcr4S26253.10, Jcr4S01064.10, Jcr4S08703.30, Jcr4S00324.80, Jcr4S09713.10, Jcr4U36468.10, Jcr4S28240.10, Jcr4S02320.30, Jcr4S11813.20, Jcr4S13724.10, Jcr4S12402.100, Jcr4S01151.40, Jcr4S22662.10, Jcr4S21223.10,
Jcr4S18161.20, Jcr4S06881.20, Jcr4S05135.30, Jcr4S01404.50, Jcr4U31839.10, Jcr4S07986.20, Jcr4U34784.10, Jcr4S03858.10, Jcr4S06027.30, Jcr4S06898.50, Jcr4S27067.10, Jcr4S00795.70, Jcr4S13036.30, Jcr4S15836.20, Jcr4S05167.20, Jcr4S27355.10, Jcr4S06537.30, Jcr4S01858.20, Jcr4S13892.30, Jcr4S01747.60, Jcr4S01911.10, Jcr4S00520.50, Jcr4U34008.10, Jcr4U28750.10, Jcr4S21466.10,
Jcr4S01788.20, Jcr4S00024.130, Jcr4S17900.10, Jcr4S11503.10, Jcr4S02167.40, Jcr4S00656.60, Jcr4S19739.10, Jcr4S00094.20, Jcr4S00470.70, Jcr4S14822.10, Jcr4S09408.40, Jcr4S00132.100, Jcr4S01422.50, Jcr4S08535.10, Jcr4S10250.10, Jcr4S12602.30, Jcr4U38919.10, Jcr4S03385.30, Jcr4S00971.40, Jcr4S02068.30, Jcr4S04704.10, Jcr4S00273.100, Jcr4S07059.10, Jcr4S04717.80, Jcr4S10731.20,
Jcr4S18890.10

Regulon: Jcr4S00112.30 targets
